MapMan bin: Amino acid metabolism > biosynthesis > glutamate family > glutamate-derived amino acids > ornithine
Species: Solanum tuberosum
Database: MapMan bin assignment (PLAZA 5.0)
Identifier: 4.1.1.1.1
Parent bin: Amino acid metabolism > biosynthesis > glutamate family > glutamate-derived amino acids
Child terms with annotated genes: Amino acid metabolism > biosynthesis > glutamate family > glutamate-derived amino acids > ornithine > N-acetylglutamate synthase (2); Amino acid metabolism > biosynthesis > glutamate family > glutamate-derived amino acids > ornithine > N-acetylglutamate kinase (1); Amino acid metabolism > biosynthesis > glutamate family > glutamate-derived amino acids > ornithine > N-acetylglutamate-5-phosphate reductase (2); Amino acid metabolism > biosynthesis > glutamate family > glutamate-derived amino acids > ornithine > N2-acetylornithine aminotransferase (1); Amino acid metabolism > biosynthesis > glutamate family > glutamate-derived amino acids > ornithine > N2-acetylornithine:glutamate acetyltransferase (1); Amino acid metabolism > biosynthesis > glutamate family > glutamate-derived amino acids > ornithine > N2-acetylornithine deacetylase (1)

Amino acid metabolism > biosynthesis > glutamate family > glutamate-derived amino acids > ornithine > N-acetylglutamate synthase (2):
LOC102590492, LOC102598178

Amino acid metabolism > biosynthesis > glutamate family > glutamate-derived amino acids > ornithine > N-acetylglutamate kinase (1):
LOC102589347

Amino acid metabolism > biosynthesis > glutamate family > glutamate-derived amino acids > ornithine > N-acetylglutamate-5-phosphate reductase (2):
- LOC102583061 (probable N-acetyl-gamma-glutamyl-phosphate reductase, chloroplastic)
- PGSC0003DMG401025903

Amino acid metabolism > biosynthesis > glutamate family > glutamate-derived amino acids > ornithine > N2-acetylornithine aminotransferase (1):
LOC102578694

Amino acid metabolism > biosynthesis > glutamate family > glutamate-derived amino acids > ornithine > N2-acetylornithine:glutamate acetyltransferase (1):
LOC102586102

Amino acid metabolism > biosynthesis > glutamate family > glutamate-derived amino acids > ornithine > N2-acetylornithine deacetylase (1):
PGSC0003DMG400017513
